A KEGG organism pathway
Organism: Ketogulonicigenium vulgare Y25 (Prokaryotes > Bacteria > Alphaproteobacteria > Ketogulonicigenium)
Projected from a reference pathway through KEGG orthologs, so not all of it need apply to this organism.

## Reaction sequence 1
(1) Pyruvate + Thiamin diphosphate => 2-(alpha-Hydroxyethyl)thiamine diphosphate. Pyruvate + Thiamin diphosphate <=> 2-(alpha-Hydroxyethyl)thiamine diphosphate + CO2 (R00014, EC 1.2.4.1). Catalysed by pyruvate dehydrogenase E1 component subunit alpha: EIO_1169; pyruvate dehydrogenase E1 component subunit beta: pdhB (EIO_1168).
(2) 2-(alpha-Hydroxyethyl)thiamine diphosphate + Enzyme N6-(lipoyl)lysine <=> [Dihydrolipoyllysine-residue acetyltransferase] S-acetyldihydrolipoyllysine + Thiamin diphosphate (R03270, EC 1.2.4.1). Catalysed by pyruvate dehydrogenase E1 component subunit alpha: EIO_1169; pyruvate dehydrogenase E1 component subunit beta: pdhB.
(3) [Dihydrolipoyllysine-residue acetyltransferase] S-acetyldihydrolipoyllysine <=> Acetyl-CoA + Enzyme N6-(dihydrolipoyl)lysine. Acetyl-CoA + Enzyme N6-(dihydrolipoyl)lysine <=> CoA + [Dihydrolipoyllysine-residue acetyltransferase] S-acetyldihydrolipoyllysine (R02569, EC 2.3.1.12). Catalysed by pyruvate dehydrogenase E2 component (dihydrolipoyllysine-residue acetyltransferase): EIO_1167.
- Alternative to steps 1-3: Pyruvate => Acetyl-CoA. Pyruvate + CoA + NAD+ <=> Acetyl-CoA + CO2 + NADH + H+ (R00209, EC 1.2.1.104). Catalysed by pyruvate dehydrogenase E1 component subunit alpha: EIO_1169; pyruvate dehydrogenase E1 component subunit beta: pdhB; dihydrolipoyl dehydrogenase: EIO_0111, EIO_0414; pyruvate dehydrogenase E2 component (dihydrolipoyllysine-residue acetyltransferase): EIO_1167.
(4) Enzyme N6-(dihydrolipoyl)lysine <=> Enzyme N6-(lipoyl)lysine. Enzyme N6-(dihydrolipoyl)lysine + NAD+ <=> Enzyme N6-(lipoyl)lysine + NADH + H+ (R07618, EC 1.8.1.4). Catalysed by dihydrolipoyl dehydrogenase: EIO_0111, EIO_0414.

## Reaction sequence 2
(1) (S)-Malate <=> Pyruvate + CO2. (S)-Malate + NADP+ <=> Pyruvate + CO2 + NADPH + H+ (R00216, EC 1.1.1.40). Catalysed by malate dehydrogenase (oxaloacetate-decarboxylating)(NADP+): EIO_3307.
(2) Pyruvate <=> Phosphoenolpyruvate. ATP + Pyruvate + Orthophosphate <=> AMP + Phosphoenolpyruvate + Diphosphate (R00206, EC 2.7.9.1). Catalysed by pyruvate, orthophosphate dikinase: EIO_0993.

## Further reactions
- Oxaloacetate <=> (S)-Malate. (S)-Malate + NAD+ <=> Oxaloacetate + NADH + H+ (R00342, EC 1.1.1.37). Catalysed by malate dehydrogenase: EIO_0118.
- Phosphoenolpyruvate => Pyruvate. ATP + Pyruvate <=> ADP + Phosphoenolpyruvate (R00200, EC 2.7.1.40). Catalysed by pyruvate kinase: EIO_0203.
- Acetate <=> Acetyl adenylate. ATP + Acetate <=> Diphosphate + Acetyl adenylate (R00316, EC 6.2.1.1). Catalysed by acetyl-CoA synthetase: EIO_0385, EIO_0386.
- Acetyl adenylate <=> Acetyl-CoA. Acetyl adenylate + CoA <=> AMP + Acetyl-CoA (R00236, EC 6.2.1.1). Catalysed by acetyl-CoA synthetase: EIO_0385, EIO_0386.
- Acetyl-CoA => (S)-Malate. (S)-Malate + CoA <=> Acetyl-CoA + H2O + Glyoxylate (R00472, EC 2.3.3.9). Catalysed by malate synthase: EIO_1737.
- Pyruvate => Oxaloacetate. ATP + Pyruvate + HCO3- <=> ADP + Orthophosphate + Oxaloacetate (R00344, EC 6.4.1.1). Catalysed by pyruvate carboxylase: pyc (EIO_0387).
- Acetyl-CoA => Malonyl-CoA. ATP + Acetyl-CoA + HCO3- <=> ADP + Orthophosphate + Malonyl-CoA (R00742, EC 6.4.1.2). Catalysed by acetyl-CoA carboxylase, biotin carboxylase subunit: EIO_1886; acetyl-CoA carboxylase carboxyl transferase subunit alpha: EIO_0585; acetyl-CoA carboxylase carboxyl transferase subunit beta: EIO_0483; acetyl-CoA carboxylase biotin carboxyl carrier protein: EIO_1750, EIO_1887; acetyl-CoA/propionyl-CoA/long-chain acyl-CoA carboxylase, biotin carboxylase, biotin carboxyl carrier protein: EIO_2526.
- Acetyl-CoA => alpha-Isopropylmalate. alpha-Isopropylmalate + CoA <=> Acetyl-CoA + 3-Methyl-2-oxobutanoic acid + H2O (R01213, EC 2.3.3.13). Catalysed by 2-isopropylmalate synthase: EIO_2228.
- Pyruvate <=> (R)-Lactate. (R)-Lactate + Quinone <=> Pyruvate + Hydroquinone (R11591, EC 1.1.5.12). Catalysed by D-lactate dehydrogenase (quinone): EIO_0742.
- (R)-Lactate <=> Pyruvate. (R)-Lactate + NAD+ <=> Pyruvate + NADH + H+ (R00704, EC 1.1.1.28). Catalysed by D-lactate dehydrogenase (quinone): EIO_0742.
- Oxaloacetate <=> Phosphoenolpyruvate. ATP + Oxaloacetate <=> ADP + Phosphoenolpyruvate + CO2 (R00341, EC 4.1.1.49). Catalysed by phosphoenolpyruvate carboxykinase (ATP): EIO_0221.
- Phosphoenolpyruvate => Pyruvate. Nucleoside triphosphate + Pyruvate <=> NDP + Phosphoenolpyruvate (R02320, EC 2.7.1.40). Catalysed by pyruvate kinase: EIO_0203.
- (S)-Malate <=> Fumarate. (S)-Malate <=> Fumarate + H2O (R01082, EC 4.2.1.2). Catalysed by fumarate hydratase, class II: EIO_1646.
- (S)-Lactate => Pyruvate. (S)-Lactate + 2 Ferricytochrome c <=> Pyruvate + 2 Ferrocytochrome c + 2 H+ (R00196, EC 1.1.2.3). Catalysed by L-lactate dehydrogenase (cytochrome): EIO_0731.
- Acetaldehyde <=> Acetate. Acetaldehyde + NAD+ + H2O <=> Acetate + NADH + H+ (R00710, EC 1.2.1.3). Catalysed by aldehyde dehydrogenase (NAD+): ald (EIO_2321), EIO_2382.
- Ethanol <=> Acetaldehyde. Ethanol + NAD+ <=> Acetaldehyde + NADH + H+ (R00754, EC 1.1.1.1). Catalysed by S-(hydroxymethyl)glutathione dehydrogenase / alcohol dehydrogenase: adhC (EIO_0283).
- (R)-S-Lactoylglutathione => (R)-Lactate. (R)-S-Lactoylglutathione + H2O <=> Glutathione + (R)-Lactate (R01736, EC 3.1.2.6). Catalysed by hydroxyacylglutathione hydrolase: EIO_0926.
- (R)-S-Lactoylglutathione <=> Methylglyoxal. (R)-S-Lactoylglutathione <=> Glutathione + Methylglyoxal (R02530, EC 4.4.1.5). Catalysed by lactoylglutathione lyase: EIO_0281, EIO_1190.
- Ethanol <=> Acetaldehyde. Ethanol + 2 Ferricytochrome c <=> 2 Ferrocytochrome c + Acetaldehyde + 2 H+ (R05198, EC 1.1.2.8). Catalysed by alcohol dehydrogenase (cytochrome c): EIO_0653, EIO_1909, EIO_2636, EIO_2658.

## Compounds on the reference map, across all species
Pyruvate; Acetyl-CoA; Acetate; Oxaloacetate; Succinate; Formate; Thiamin diphosphate; Phosphoenolpyruvate; Malonyl-CoA; Acetaldehyde; Fumarate; (S)-Malate; (S)-Lactate; Acetyl phosphate; (R)-Lactate; Acetoacetyl-CoA; (S)-Lactaldehyde; Ethanol; Methylglyoxal; (R)-Lactaldehyde; (R)-2-Hydroxybutane-1,2,4-tricarboxylate; (R)-2-Ethylmalate; alpha-Isopropylmalate; Acetylenedicarboxylate; (R)-S-Lactoylglutathione; 2-Hydroxyethylenedicarboxylate; 2-(alpha-Hydroxyethyl)thiamine diphosphate; Acetyl adenylate; 2-Propylmalate; Enzyme N6-(lipoyl)lysine; Enzyme N6-(dihydrolipoyl)lysine; [Dihydrolipoyllysine-residue acetyltransferase] S-acetyldihydrolipoyllysine

The pathway described above: Pyruvate metabolism - Ketogulonicigenium vulgare Y25
KEGG pathway kvu00620
Class: Metabolism > Carbohydrate metabolism

## Modules complete in this genome
- Pyruvate oxidation, pyruvate => acetyl-CoA (M00307)
- CAM (Crassulacean acid metabolism), light (M00169)

## Related pathways
- Glycolysis / Gluconeogenesis; Citrate cycle (TCA cycle); Fatty acid biosynthesis; Alanine, aspartate and glutamate metabolism; Glycine, serine and threonine metabolism; Valine, leucine and isoleucine biosynthesis; Lysine biosynthesis; Glyoxylate and dicarboxylate metabolism; Propanoate metabolism; Butanoate metabolism; Nicotinate and nicotinamide metabolism
